Path2Models BMID000000140971: Arachidonic acid metabolism
Organism: Neurospora crassa (strain ATCC 24698 / 74-OR23-1A / CBS 708.71 / DSM 1257 / FGSC 987)
9 reactions and 7 genes.
The model assigns no subsystems; reactions are grouped by the KEGG pathway of their KEGG reaction, so a group may be only a fragment of its pathway. Arrows are two-way because the pipeline did not curate directions.

1. 5,6-EET hydrolase (MNXR42563_i), EC 3.3.2.10
   H2O + 5,6-EET <=> 5,6-DHET  (intracellular)
   Genes: NCU02924

2. 8,9-EET hydrolase (MNXR42562_i), EC 3.3.2.10
   H2O + 8,9-EET <=> 8,9-DHET  (intracellular)
   Genes: NCU02924

3. 11,12-EET hydrolase (MNXR42561_i), EC 3.3.2.10
   H2O + 11,12-EET <=> 11,12-DHET  (intracellular)
   Genes: NCU02924

4. 14,15-EET hydrolase (MNXR42560_i), EC 3.3.2.10
   H2O + 14,15-EET <=> 14,15-DHET  (intracellular)
   Genes: NCU02924

5. Glutathione: 15-HPETE oxidoreductase (MNXR17089_i), EC 1.11.1.9
   15(S)-HPETE(1-) + 2 glutathione <=> glutathione disulfide(2-) + H2O + 15(S)-HETE(1-)  (intracellular)
   Genes: NCU09534

6. Glutathione: 5-HPETE oxidoreductase (MNXR60350_i), EC 1.11.1.9
   2 glutathione + 5(S)-HPTE <=> glutathione disulfide(2-) + H2O + 5-hydroxy-6E,8Z,11Z,14Z-icosatetraenoate  (intracellular)
   Genes: NCU09534

7. Phosphatidylcholine 2-acylhydrolase (MNXR48431_i), EC 3.1.1.4
   arachidonate + 1-acylglycerophosphocholine <=> a 1,2-diacyl-sn-glycero-3-phosphocholine + H2O  (intracellular)
   Genes: NCU08298 or NCU09407

8. (7E,9E,11Z,14Z)-(5S,6S)-5,6-Epoxyicosa-7,9,11,14-tetraenoate hydrolase (MNXR3340_i), EC 3.3.2.6
   H2O + leukotriene A4(1-) <=> leukotriene B4(1-)  (intracellular)
   Genes: NCU06732

9. (5-Glutamyl)-peptide:amino-acid 5-glutamyltransferase (MNXR59551_i), EC 2.3.2.2
   H(+) + an L-amino acid + leukotriene C4 <=> 5-L-glutamyl amino acid + leukotriene D4  (intracellular)
   Genes: NCU01753 or NCU04130